AGORA2 Desulfovibrio sp 3 1 syn3: Aminosugar metabolism
Organism: Desulfovibrio sp 3 1 syn3
11 reactions and 14 genes.

1. Hexosaminidase (AHEXASE3), EC 3.2.1.52
   N,N-diacetylchitobiose + H2O ⇌ 2 N-acetyl-D-glucosamine  (cytosol)
   Genes: 457398.5.peg.2651

2. CDPglucose 4,6-hydro-lyase (CDPGHL), EC 4.2.1.45
   CDPglucose → CDP-4-dehydro-6-deoxy-D-glucose + H2O  (cytosol)
   Genes: 457398.5.peg.2831

3. Glutamine-Fructose-6-Phosphate Transaminase (GF6PTA), EC 2.6.1.16
   D-Fructose 6-phosphate + L-glutamine → D-Glucosamine 6-phosphate + L-glutamate  (cytosol)
   Genes: 457398.5.617.peg

4. UDP-N-Acetylglucosamine Diphosphorylase (UAGDP), EC 2.7.7.23
   N-Acetyl-D-glucosamine 1-phosphate + H+ + UTP → Diphosphate + UDP-N-acetyl-alpha-D-glucosamine(2-)  (cytosol)
   Genes: 457398.5.2452_5_4.peg

5. UDP-N-acetylglucosamine 2-epimerase (UAG2E), EC 5.1.3.14
   UDP-N-acetyl-alpha-D-glucosamine(2-) ⇌ UDP-N-acetyl-D-mannosamine  (cytosol)
   Genes: 457398.5.peg.1819

6. UDP-N-acetyl-D-glucosamine 2-epimerase (Hydrolysis) (UAG2EMA), EC 3.2.1.183, 5.1.3.14, 5.1.3.7
   H2O + UDP-N-acetyl-alpha-D-glucosamine(2-) ⇌ N-acetyl-D-mannosamine + H+ + UDP  (cytosol)
   Genes: 457398.5.peg.1819

7. N-acetylneuraminate synthase (ACNAMS), EC 2.5.1.56, 4.1.3.19
   N-acetyl-D-mannosamine + H2O + Phosphoenolpyruvate → N-acetylneuraminate + phosphate  (cytosol)
   Genes: 457398.5.peg.170 or 457398.5.peg.743

8. CMP Sialic Acid Synthase (CMPSAS), EC 2.7.7.43
   N-acetylneuraminate + CTP → CMP-N-acetyl-beta-neuraminate(2-) + Diphosphate  (cytosol)
   Genes: 457398.5.peg.338 or 457398.5.peg.744

9. UDP-N-Acetylglucosamine 4-Epimerase (UAG4E), EC 5.1.3.7
   UDP-N-acetyl-alpha-D-glucosamine(2-) ⇌ UDP-N-acetyl-D-galactosamine(2-)  (cytosol)
   Genes: 457398.5.peg.423 or 457398.5.peg.520 or 457398.5.peg.673 or 457398.5.peg.735

10. UDP-N-acetylglucosamine acyltransferase (UAGAAT), EC 2.3.1.129
   (R)-3-Hydroxytetradecanoyl-[acyl-carrier protein] + UDP-N-acetyl-alpha-D-glucosamine(2-) ⇌ acyl carrier protein + UDP-3-O-(3-hydroxytetradecanoyl)-N-acetylglucosamine  (cytosol)

11. UDP-N-acetylglucosamine 1-carboxyvinyltransferase (EC 2.5.1.7) (UAGCVT_r)
   Phosphoenolpyruvate + UDP-N-acetyl-alpha-D-glucosamine(2-) ⇌ phosphate + UDP-N-acetyl-3-O-(1-carboxyvinyl)-D-glucosamine  (cytosol)
   Genes: 457398.5.peg.3176

Genes: 457398.5.peg.170, 457398.5.peg.743, 457398.5.peg.2651, 457398.5.peg.2831, 457398.5.peg.338, 457398.5.peg.744, 457398.5.617.peg, 457398.5.peg.1819, 457398.5.peg.423, 457398.5.peg.520, 457398.5.peg.673, 457398.5.peg.735, 457398.5.peg.3176, 457398.5.2452_5_4.peg